EMBL GEMs Micromonospora sediminicola DSM 45794: Propanoate metabolism
Organism: Micromonospora sediminicola DSM 45794
3 reactions and 7 genes.
The model file names no subsystems; reactions are grouped by the subsystem or pathway that their identifiers have in BiGG, VMH, KEGG or MetaCyc, so a group may be only a fragment of its pathway.

1. Acetyl-CoA synthase (propionate) (ACS2), EC 6.2.1.17
   ATP + CoA + Propionate (n-C3:0) -> AMP + Propanoyl-CoA + Diphosphate  (cytosol)
   Genes: WP_091571803.1 or WP_091583601.1

2. Propionyl-CoA carboxylase (PPCOAC), EC 6.4.1.3
   ATP + Bicarbonate + Propanoyl-CoA -> ADP + H+ + (S)-Methylmalonyl-CoA + Phosphate  (cytosol)
   Genes: WP_091566150.1 or (WP_091568582.1 and WP_091568585.1) or (WP_091568585.1 and WP_091582198.1)

3. (S)-Methylmalonate semialdehyde:NAD+ oxidoreductase (CoA-propanoylating) (MMTSAO), EC 1.2.1.27
   CoA + NAD+ + (S)-Methylmalonate semialdehyde -> CO2 + NADH + Propanoyl-CoA  (cytosol)
   Genes: WP_091573495.1